MapMan bin: Lipid metabolism > phytosterol biosynthesis > plant sterol pathway > sterol delta7 reductase
Species: Tarenaya hassleriana
Database: MapMan bin assignment (PLAZA 5.0)
Identifier: 5.5.1.6
Parent bin: Lipid metabolism > phytosterol biosynthesis > plant sterol pathway

Genes assigned to this bin (1):
- THA.LOC104809047
